Organism: Sphingobacterium nematocida. Proteins placed by automatic annotation (unreviewed entries).

Sub-pathway: sn-glycerol 3-phosphate from glycerol
Step 1 of 1: glycerol kinase (EC 2.7.1.30). Genes: glpK (SAMN05660841_01108, A0A1T5C541)
  glycerol + ATP = sn-glycerol 3-phosphate + ADP + H(+) [RHEA:21644]

Pathway: glycerol degradation via glycerol kinase pathway (polyol metabolism) in Sphingobacterium nematocida.
